reductive glycine pathway of autotrophic CO2 fixation in Hypericibacter adhaerens
Subsystem of Hypericibacter-adhaerens (paromita98/RECONSTRUCTION-OF-GENOME-SCALE-METABOLIC-MODEL), a genome-scale metabolic model of Hypericibacter adhaerens. It holds 10 reactions and 8 genes.

1. Acetate:CoA ligase (AMP-forming), EC 6.2.1.1
   ATP + CoA + Acetate => PPi + H+ + AMP + Acetyl-CoA  (cytosol)
   Genes: NZ_CP042582_1_4419776_4417920 or NZ_CP042582_1_5473348_5471387 or NZ_CP042582_1_5735151_5733220

2. pyruvate ferredoxin oxidoreductase, EC 1.2.7.1, 1.2.7.2
   H+ + CO2 + Acetyl-CoA + 2 Reducedferredoxin <=> Pyruvate + CoA + 2 Oxidizedferredoxin  (cytosol)

3. PDH2, EC 1.2.7.1, 1.2.7.2
   2 H+ + Pyruvate + CoA + FMN => CO2 + Acetyl-CoA + FMNH2  (cytosol)

4. 2-oxobutanoate:ferredoxin 2-oxidoreductase (CoA-propionylating), EC 1.2.7.1, 1.2.7.2
   CoA + 2-Oxobutyrate + 2 Oxidizedferredoxin => H+ + CO2 + Propionyl-CoA + 2 Reducedferredoxin  (cytosol)

5. ATP:acetate phosphotransferase, EC 2.7.2.1
   ATP + Acetate <=> ADP + Acetylphosphate  (cytosol)
   Genes: NZ_CP042582_1_1335002_1333824 or NZ_CP042582_1_969513_970649

6. ATP:acetate adenylyltransferase, EC 6.2.1.1
   ATP + Acetate => PPi + Acetyl adenylate  (cytosol)
   Genes: NZ_CP042582_1_4419776_4417920 or NZ_CP042582_1_5473348_5471387 or NZ_CP042582_1_5735151_5733220

7. acetyl adenylate:CoA acetyltransferase, EC 6.2.1.1
   CoA + Acetyl adenylate => H+ + AMP + Acetyl-CoA  (cytosol)
   Genes: NZ_CP042582_1_4419776_4417920 or NZ_CP042582_1_5473348_5471387 or NZ_CP042582_1_5735151_5733220

8. Formate:tetrahydrofolate ligase (ADP-forming), EC 6.3.4.3
   ATP + Formate + Tetrahydrofolate => Phosphate + ADP + 10-Formyltetrahydrofolate  (cytosol)
   Genes: NZ_CP042582_1_1989591_1991252

9. 5,10-Methenyltetrahydrofolate 5-hydrolase(decyclizing), EC 3.5.4.9
   H2O + 5-10-Methenyltetrahydrofolate <=> H+ + 10-Formyltetrahydrofolate  (cytosol)
   Genes: NZ_CP042582_1_5451775_5452665

10. 5,10-methylenetetrahydrofolate:NADP+ oxidoreductase, EC 1.5.1.5
   NADP + 5-10-Methylenetetrahydrofolate <=> NADPH + 5-10-Methenyltetrahydrofolate  (cytosol)
   Genes: NZ_CP042582_1_5451772_5452635

Genes: NZ_CP042582_1_4419776_4417920, NZ_CP042582_1_5473348_5471387, NZ_CP042582_1_5735151_5733220, NZ_CP042582_1_1335002_1333824, NZ_CP042582_1_969513_970649, NZ_CP042582_1_1989591_1991252, NZ_CP042582_1_5451772_5452635, NZ_CP042582_1_5451775_5452665